A KEGG organism pathway
Organism: Strigops habroptila (Kakapo) (Eukaryotes > Animals > Birds > Psittaciformes)
Genes are placed on KEGG's reference pathway by orthology. The organism may not use every step.

[Interactions and regulation (reference wiring, genes placed by orthology)]
- L-Noradrenaline activates ADRB1 and ADRB2.
- ADRB1 activates GNAS.
- GNAS activates ADCY1 group (ADCY1, ADCY2, ADCY3, ADCY5, ADCY6, ADCY7, ADCY8, ADCY9).
- ADCY1 group activates RAPGEF3/RAPGEF4.
- RAPGEF3/RAPGEF4 activates MAPK13 group (MAPK13, MAPK14, MAPK12, MAPK11).
- ADRB2 activates GNAS and GNAI3/GNAI2/115605163 [GNAI].
- GNAI3/GNAI2/115605163 [GNAI] activates MAPK1 and PIK3CG/PIK3R5/PIK3R6.
- PIK3CG/PIK3R5/PIK3R6 activates AKT2/AKT1/AKT3.
- L-Adrenaline activates ADRB1 and ADRB2.
- Isoproterenol activates ADRB1 and ADRB2.
- KCNK2 binds POPDC1/POPDC2/POPDC3.
- 3',5'-Cyclic AMP activates PRKACB/115603010 [PKA] and POPDC1/POPDC2/POPDC3.
- PRKACB/115603010 [PKA] activates ATP1A1 group (ATP1A1, ATP1B2, ATP1B1, ATP1B3, ATP1B4), SLC9A1, KCNQ1/KCNE1/115605583 [KCNQ1], ATP2B4/ATP2B1/ATP2B2, SLC8A3/SLC8A1, SCN1B/SCN4B/115610283 [SCN5A], CACNA1C group (CACNA1C, CACNA1D, CACNA1S, CACNB1, CACNB2, CACNB4, CACNA2D1, CACNA2D2, CACNA2D3, CACNA2D4, CACNG1, CACNG2, CACNG3, CACNG4, CACNG5, CACNG7, CACNG8), RYR2, PLN, PPP1R1A and CREB1 group (CREB1, ATF2, ATF4, CREB3L4, CREB3L2, CREB3L1, CREB3L3, CREB3, CREB5) by phosphorylation.
- PLN binds ATP2A3/ATP2A2.
- PPP1R1A inhibits PPP1CA/PPP1CB/PPP1CC.
- PPP1CA/PPP1CB/PPP1CC activates PLN by dephosphorylation.
- PPP2CB group (PPP2CB, PPP2CA, PPP2R2D, PPP2R2C, PPP2R2B, PPP2R2A, PPP2R3B, PPP2R3C, PPP2R3A, PPP2R5C, PPP2R5E, PPP2R5D, PPP2R5A, 115603204 [PPP2R1]) inhibits CACNA1C group and RYR2 by dephosphorylation.
- Calcium cation activates CALM1 group (CALM1, CALML4, CALM2, 115605423 [CALM]) and RYR2.
- CALM1 group activates CAMK2D group (CAMK2D, CAMK2G, CAMK2A, CAMK2B).
- CAMK2D group activates SCN1B/SCN4B/115610283 [SCN5A], CACNA1C group and RYR2 by phosphorylation.
- PPP1CA/PPP1CB/PPP1CC inhibits CACNA1C group and RYR2 by dephosphorylation.
- Calcium cation binds TNNC1.
- TNNC1 binds TNNT2.
- TNNT2 dissociates from ACTC1/115606000 [ACTC1].
- ACTC1/115606000 [ACTC1] binds MYL2 group (MYL2, MYL3, MYL4, 115602616 [MYH6_7]).
- PPP2CB group inhibits PPP1R1A by dephosphorylation.
- CREM inhibits BCL2 and CREB1 group.
- L-Noradrenaline activates ADRA1A/ADRA1B/ADRA1D.
- ADRA1A/ADRA1B/ADRA1D activates 115619152 [GNAQ]/115619403 [GNAQ].
- 115619152 [GNAQ]/115619403 [GNAQ] activates PLCB2/PLCB4/PLCB1.
- PLCB2/PLCB4/PLCB1 activates Diacylglycerol and D-myo-Inositol 1,4,5-trisphosphate.
- Diacylglycerol activates PRKCA.
- PRKCA activates PPP1R1A by phosphorylation.
- PRKCA activates MAPK1.
- MAPK1 activates RPS6KA5.
- RPS6KA5 activates CREB1 group by phosphorylation.
- L-Adrenaline activates ADRA1A/ADRA1B/ADRA1D.
- AGT activates AGTR1/AGTR2.
- AGTR1/AGTR2 activates 115619152 [GNAQ]/115619403 [GNAQ].
- TPM1 group (TPM1, TPM3, TPM2, TPM4, 115609501 [TPM3]) binds ACTC1/115606000 [ACTC1].
- Calcium cation activates PRKCA.

[Genes]
- ATP1A1 (115601457): sodium/potassium-transporting ATPase subunit alpha-1 [K01539; EC 7.2.2.13]
- ATP1B2 (115602931): sodium/potassium-transporting ATPase subunit beta-2 isoform X1 [K01540]
- ATP1B1 (115603878): sodium/potassium-transporting ATPase subunit beta-1 [K01540]
- ATP1B3 (115612045): sodium/potassium-transporting ATPase subunit beta-3 [K01540]
- ATP1B4 (115613345): protein ATP1B4 isoform X1 [K01540]
- BCL2 (115615414): apoptosis regulator Bcl-2 [K02161]
- 115605423: calmodulin, striated muscle [K02183]
- CALM1 (115607428): calmodulin-1 [K02183]
- CALML4 (115612722): calmodulin-like protein 4 isoform X1 [K02183]
- CALM2 (115613433): LOW QUALITY PROTEIN: calmodulin-2 [K02183]
- PRKCA (115616723): protein kinase C alpha type [K02677; EC 2.7.11.13]
- 115603204: serine/threonine-protein phosphatase 2A 65 kDa regulatory subunit A alpha isoform-like [K03456]
- ADRA1A (115618529): alpha-1A adrenergic receptor [K04135]
- ADRA1B (115615974): alpha-1B adrenergic receptor [K04136]
- ADRA1D (115610744): alpha-1D adrenergic receptor [K04137]
- ADRB1 (115607979): beta-1 adrenergic receptor [K04141]
- ADRB2 (115616013): beta-2 adrenergic receptor [K04142]
- AGTR1 (115611592): type-1 angiotensin II receptor [K04166]
- AGTR2 (115613232): type-2 angiotensin II receptor [K04167]
- 115603010: cAMP-dependent protein kinase catalytic subunit alpha-like isoform X1 [K04345; EC 2.7.11.11]
- PRKACB (115612311): cAMP-dependent protein kinase catalytic subunit beta isoform X1 [K04345; EC 2.7.11.11]
- RAPGEF4 (115607922): Rap guanine nucleotide exchange factor 4 [K04351]
- PPP2R2D (115608419): serine/threonine-protein phosphatase 2A 55 kDa regulatory subunit B delta isoform isoform X2 [K04354]
- PPP2R2C (115610446): protein phosphatase 2, regulatory subunit B, gamma isoform X1 [K04354]
- PPP2R2B (115615502): LOW QUALITY PROTEIN: serine/threonine-protein phosphatase 2A 55 kDa regulatory subunit B beta isoform [K04354]
- PPP2R2A (115618536): serine/threonine-protein phosphatase 2A 55 kDa regulatory subunit B alpha isoform isoform X1 [K04354]
- MAPK1 (115614282): mitogen-activated protein kinase 1 [K04371; EC 2.7.11.24]
- ATF4 (115605443): cyclic AMP-dependent transcription factor ATF-4 [K04374]
- PPP2CB (115605253): serine/threonine-protein phosphatase 2A catalytic subunit beta isoform [K04382; EC 3.1.3.16]
- PPP2CA (115615906): serine/threonine-protein phosphatase 2A catalytic subunit alpha isoform [K04382; EC 3.1.3.16]
- MAPK13 (115602374): mitogen-activated protein kinase 13 isoform X1 [K04441; EC 2.7.11.24]
- MAPK14 (115602375): mitogen-activated protein kinase 14 isoform X1 [K04441; EC 2.7.11.24]
- MAPK12 (115604848): mitogen-activated protein kinase 12 isoform X1 [K04441; EC 2.7.11.24]
- MAPK11 (115604850): mitogen-activated protein kinase 11 isoform X1 [K04441; EC 2.7.11.24]
- RPS6KA5 (115607421): ribosomal protein S6 kinase alpha-5 isoform X1 [K04445; EC 2.7.11.1]
- ATF2 (115609022): cyclic AMP-dependent transcription factor ATF-2 isoform X1 [K04450]
- AKT2 (115603334): RAC-beta serine/threonine-protein kinase isoform X1 [K04456; EC 2.7.11.1]
- AKT1 (115606664): RAC-alpha serine/threonine-protein kinase [K04456; EC 2.7.11.1]
- AKT3 (115613872): RAC-gamma serine/threonine-protein kinase isoform X1 [K04456; EC 2.7.11.1]
- CAMK2D (115605492): calcium/calmodulin-dependent protein kinase type II subunit delta isoform X1 [K04515; EC 2.7.11.17]
- CAMK2G (115609132): calcium/calmodulin-dependent protein kinase type II subunit gamma isoform X1 [K04515; EC 2.7.11.17]
- CAMK2A (115615443): calcium/calmodulin-dependent protein kinase type II subunit alpha isoform X1 [K04515; EC 2.7.11.17]
- CAMK2B (115618510): calcium/calmodulin-dependent protein kinase type II subunit beta isoform X1 [K04515; EC 2.7.11.17]
- GNAI3 (115602188): guanine nucleotide-binding protein G(i) subunit alpha [K04630]
- 115605163: guanine nucleotide-binding protein G(i) subunit alpha-1 [K04630]
- GNAI2 (115614141): guanine nucleotide-binding protein G(i) subunit alpha-2 [K04630]
- GNAS (115615081): guanine nucleotide-binding protein G(s) subunit alpha [K04632]
- 115619152: LOW QUALITY PROTEIN: guanine nucleotide-binding protein G(q) subunit alpha-like [K04634]
- 115619403: guanine nucleotide-binding protein G(q) subunit alpha isoform X1 [K04634]
- 115610283: voltage-gated sodium channel type V alpha [K04838]
- SCN1B (115603213): voltage-gated sodium channel type I beta [K04845]
- SCN4B (115616380): voltage-gated sodium channel type IV beta [K04848]
- CACNA1C (115605742): voltage-dependent L-type calcium channel subunit alpha-1C isoform X1 [K04850]
- CACNA1D (115614870): voltage-dependent L-type calcium channel subunit alpha-1D isoform X1 [K04851]
- CACNA1S (115602452): voltage-dependent L-type calcium channel subunit alpha-1S [K04857]
- CACNA2D1 (115605351): voltage-dependent calcium channel alpha-2/delta-1 [K04858]
- CACNA2D2 (115614605): voltage-dependent calcium channel alpha-2/delta-2 [K04859]
- CACNA2D3 (115614872): voltage-dependent calcium channel alpha-2/delta-3 [K04860]
- CACNA2D4 (115605596): voltage-dependent calcium channel alpha-2/delta-4 [K04861]
- CACNB1 (115617734): voltage-dependent calcium channel beta-1 [K04862]
- CACNB2 (115603896): voltage-dependent calcium channel beta-2 [K04863]
- CACNB4 (115607847): voltage-dependent calcium channel beta-4 [K04865]
- CACNG1 (115616730): voltage-dependent calcium channel gamma-1 [K04866]
- CACNG2 (115604917): voltage-dependent calcium channel gamma-2 [K04867]
- CACNG3 (115606778): voltage-dependent calcium channel gamma-3 [K04868]
- CACNG4 (115616727): voltage-dependent calcium channel gamma-4 [K04869]
- CACNG5 (115616729): voltage-dependent calcium channel gamma-5 [K04870]
- CACNG7 (115602905): voltage-dependent calcium channel gamma-7 [K04872]
- CACNG8 (115602897): voltage-dependent calcium channel gamma-8 [K04873]
- KCNE1 (115604513): potassium voltage-gated channel Isk-related subfamily E member 1 [K04894]
- KCNK2 (115613864): potassium channel subfamily K member 2 [K04913]
- 115605583: potassium voltage-gated channel KQT-like subfamily member 1 [K04926]
- KCNQ1 (115606828): potassium voltage-gated channel KQT-like subfamily member 1 [K04926]
- RYR2 (115613730): ryanodine receptor 2 [K04962]
- SLC9A1 (115615511): sodium/hydrogen exchanger 1 isoform X1 [K05742]
- SLC8A3 (115607281): sodium/calcium exchanger 3 isoform X1 [K05849]
- SLC8A1 (115609918): sodium/calcium exchanger 1 isoform X1 [K05849]
- ATP2B4 (115602210): P-type Ca2+ transporter type 2B [K05850; EC 7.2.2.10]
- ATP2B1 (115604868): P-type Ca2+ transporter type 2B [K05850; EC 7.2.2.10]
- ATP2B2 (115614419): P-type Ca2+ transporter type 2B [K05850; EC 7.2.2.10]
- PLN (115609548): cardiac phospholamban [K05852]
- ATP2A3 (115601953): P-type Ca2+ transporter type 2A [K05853; EC 7.2.2.10]
- ATP2A2 (115614277): P-type Ca2+ transporter type 2A [K05853; EC 7.2.2.10]
- PLCB2 (115606933): 1-phosphatidylinositol 4,5-bisphosphate phosphodiesterase beta-2 isoform X1 [K05858; EC 3.1.4.11]
- PLCB4 (115609999): 1-phosphatidylinositol 4,5-bisphosphate phosphodiesterase beta-4 isoform X1 [K05858; EC 3.1.4.11]
- PLCB1 (115610001): 1-phosphatidylinositol 4,5-bisphosphate phosphodiesterase beta-1 isoform X1 [K05858; EC 3.1.4.11]
- TNNC1 (115614732): troponin C, slow skeletal and cardiac muscles [K05865]
- CREB1 (115609152): cyclic AMP-responsive element-binding protein 1 isoform X1 [K05870]
- PPP1CA (115607027): serine/threonine-protein phosphatase PP1-alpha catalytic subunit [K06269; EC 3.1.3.16]
- PPP1CB (115613414): serine/threonine-protein phosphatase PP1-beta catalytic subunit [K06269; EC 3.1.3.16]
- PPP1CC (115614242): serine/threonine-protein phosphatase PP1-gamma catalytic subunit isoform X1 [K06269; EC 3.1.3.16]
- RAPGEF3 (115618683): Rap guanine nucleotide exchange factor 3 [K08014]
- ADCY1 (115612821): adenylate cyclase type 1 [K08041; EC 4.6.1.1]
- ADCY2 (115614173): adenylate cyclase type 2 isoform X1 [K08042; EC 4.6.1.1]
- ADCY3 (115610050): adenylate cyclase type 3 isoform X1 [K08043; EC 4.6.1.1]
- ADCY5 (115608320): adenylate cyclase type 5 isoform X1 [K08045; EC 4.6.1.1]
- ADCY6 (115618663): adenylate cyclase type 6 [K08046; EC 4.6.1.1]
- ADCY7 (115601291): adenylate cyclase type 7 isoform X1 [K08047; EC 4.6.1.1]
- ADCY8 (115616417): LOW QUALITY PROTEIN: adenylate cyclase type 8 [K08048; EC 4.6.1.1]
- ADCY9 (115607555): adenylate cyclase type 9 isoform X1 [K08049; EC 4.6.1.1]
- PPP1R1A (115603097): protein phosphatase 1 regulatory subunit 1A [K08050]
- CREB5 (115616153): cyclic AMP-responsive element-binding protein 5 isoform X1 [K09047]
- CREB3L4 (115602743): cyclic AMP-responsive element-binding protein 3-like protein 4 isoform X1 [K09048]
- CREB3L2 (115605935): cyclic AMP-responsive element-binding protein 3-like protein 2 isoform X1 [K09048]
- CREB3L1 (115606880): cyclic AMP-responsive element-binding protein 3-like protein 1 isoform X1 [K09048]
- CREB3L3 (115618166): cyclic AMP-responsive element-binding protein 3-like protein 3 [K09048]
- CREB3 (115619817): cyclic AMP-responsive element-binding protein 3 [K09048]
- CREM (115603730): cAMP-responsive element modulator isoform X1 [K09052]
- TPM3 (115602715): tropomyosin alpha-3 chain isoform X1 [K09290]
- 115609501: LOW QUALITY PROTEIN: tropomyosin beta chain-like [K09290]
- TPM2 (115619814): tropomyosin beta chain isoform X1 [K09290]
- AGT (115613651): angiotensinogen [K09821]
- MYL2 (115614657): LOW QUALITY PROTEIN: myosin regulatory light chain 2, ventricular/cardiac muscle isoform [K10351]
- TPM1 (115612575): tropomyosin alpha-1 chain isoform X1 [K10373]
- TPM4 (115618351): tropomyosin alpha-4 chain isoform X1 [K10375]
- PPP2R3B (115604334): serine/threonine-protein phosphatase 2A regulatory subunit B'' subunit beta isoform X1 [K11583]
- PPP2R3C (115606205): serine/threonine-protein phosphatase 2A regulatory subunit B'' subunit gamma isoform X1 [K11583]
- PPP2R3A (115611368): serine/threonine-protein phosphatase 2A regulatory subunit B'' subunit alpha isoform X1 [K11583]
- PPP2R5C (115606003): serine/threonine-protein phosphatase 2A 56 kDa regulatory subunit gamma isoform isoform X1 [K11584]
- PPP2R5E (115606254): serine/threonine-protein phosphatase 2A 56 kDa regulatory subunit epsilon isoform isoform X1 [K11584]
- PPP2R5D (115613602): serine/threonine-protein phosphatase 2A 56 kDa regulatory subunit delta isoform isoform X1 [K11584]
- PPP2R5A (115613919): serine/threonine-protein phosphatase 2A 56 kDa regulatory subunit alpha isoform isoform X1 [K11584]
- TNNT2 (115602432): troponin T, cardiac muscle isoform X1 [K12045]
- 115606000: actin, alpha skeletal muscle B-like [K12314]
- ACTC1 (115606898): actin, alpha cardiac muscle 1 [K12314]
- MYL3 (115608520): myosin light chain 3 [K12749]
- MYL4 (115617910): myosin light chain 4 [K12750]
- 115602616: myosin-6 [K17751]
- POPDC1 (115609972): blood vessel epicardial substance [K21108]
- PIK3CG (115605592): phosphatidylinositol 4,5-bisphosphate 3-kinase catalytic subunit gamma isoform [K21289; EC 2.7.1.153]
- PIK3R5 (115616535): phosphoinositide-3-kinase regulatory subunit 5/6 [K21290]
- PIK3R6 (115616765): phosphoinositide-3-kinase regulatory subunit 5/6 [K21290]
- POPDC2 (115601537): popeye domain-containing protein 2 [K26206]
- POPDC3 (115609974): popeye domain-containing protein 3 [K26207]

Name of this pathway: Adrenergic signaling in cardiomyocytes - Strigops habroptila (Kakapo)
KEGG pathway shab04261
Class: Organismal Systems > Circulatory system
